Organism: Schrenkiella parvula
Source: MapMan bin assignment (PLAZA 5.0)

M24-class methionyl (5):
Sp2g14990, Sp4g27270, Sp1g11780, SpUn0031_0050, Sp7g34720

M24-class methionyl (2):
Sp5g03190, Sp4g26260

M17-class leucyl (2):
Sp4g03140 Sp7g28790

M18-class aspartyl (5):
Sp6g12510, SpUn0015_0150, Sp6g38110, SpUn0050_0010, SpUn0191_0010

M1-class neutral/aromatic-hydroxyl amino acid (3):
Sp2g00910, Sp6g30500, Sp7g30840

M20-class IAA-amino acid hydrolase (5):
Sp6g16170, Sp6g18430, Sp1g33520, Sp1g38410, Sp3g01910

MapMan bin: Protein homeostasis > proteolysis > metallopeptidase activities > aminopeptidase activities
Identifier: 19.4.5.6
Parent bin: Protein homeostasis > proteolysis > metallopeptidase activities
Child terms with annotated genes: Protein homeostasis > proteolysis > metallopeptidase activities > aminopeptidase activities > M24-class methionyl aminopeptidase (MAP1) (5); Protein homeostasis > proteolysis > metallopeptidase activities > aminopeptidase activities > M24-class methionyl aminopeptidase (MAP2) (2); Protein homeostasis > proteolysis > metallopeptidase activities > aminopeptidase activities > M17-class leucyl aminopeptidase (LAP) (2); Protein homeostasis > proteolysis > metallopeptidase activities > aminopeptidase activities > M18-class aspartyl aminopeptidase (DAP) (5); Protein homeostasis > proteolysis > metallopeptidase activities > aminopeptidase activities > M1-class neutral/aromatic-hydroxyl amino acid aminopeptidase (3); Protein homeostasis > proteolysis > metallopeptidase activities > aminopeptidase activities > M20-class IAA-amino acid hydrolase (5)
